# Neuroactive ligand-receptor interaction - Plutella xylostella (diamondback moth)
KEGG pathway pxy04080
Organism: Plutella xylostella (diamondback moth) (Eukaryotes > Animals > Insects > Lepidoptera)
Projected from a reference pathway through KEGG orthologs, so not all of it need apply to this organism.
Class: Environmental Information Processing > Signaling molecules and interaction

## Interactions and regulation (reference wiring, genes placed by orthology)
- Key: -> activation, -| inhibition, => induced expression, =| repressed expression, --- binding, -+- dissociation, ..> indirect effect, -/- lost interaction, ... state change.
- Acetylcholine -> mAChR-B/mAChR-C
- Dopamine -> Dopr2
- N-Acetylaspartylglutamate -> Nmdar1/105391172 [GRIN3A]
- 4-Aminobutanoate -> rdl1 group (rdl1, RDL2, Lcch3, LOC105390854)
- Acetylcholine -> 105393025 [CHRNA1]
- Serotonin -> LOC105393378 group (LOC105393378, 5-HT2B, 5-HT2A, 105398545 [HTR7])
- L-Glutamate -> Nmdar1/LOC105389788/105391172 [GRIN3A]
- L-Aspartate -> Nmdar1/LOC105389788/105391172 [GRIN3A]
- L-Cysteate -> Nmdar1/LOC105389788/105391172 [GRIN3A]
- L-Homocysteic acid -> Nmdar1/LOC105389788/105391172 [GRIN3A]
- Gpa2/GPB5 -> Lgr1
- Glycine -> pHCl-1
- beta-Alanine -> pHCl-1
- Taurine -> pHCl-1
- Bombesin -> NGR-A14/NGR-A15
- Porphyrin -> 105387452 [TSPO]/105387453 [TSPO]
- 4-Aminobutanoate -> GABA-B-R2
- Progesterone -> Pgrmc2/105389104 [PGRMC1_2]
- Progesterone -> Pgrmc2/105389104 [PGRMC1_2]

## Genes
- mAChR-B (105386581): muscarinic acetylcholine receptor gar-2 [K04131]
- mAChR-C (105385844): 5-hydroxytryptamine receptor 1A [K04134]
- Dopr2 (105389013): dopamine receptor 2 isoform X1 [K04148]
- LOC105393378 (105393378): 5-hydroxytryptamine receptor [K04153]
- 5-HT2B (105386771): 5-hydroxytryptamine receptor 2B isoform X1 [K04157]
- 5-HT2A (105390453): 5-hydroxytryptamine receptor 2B [K04157]
- 105398545: 5-hydroxytryptamine receptor 1 [K04163]
- NGR-A14 (105382778): neuropeptide CCHamide-2 receptor isoform X1 [K04170]
- NGR-A15 (105381782): neuropeptide CCHamide-1 receptor [K04170]
- Dhr-1 (105390384): pyrokinin-1 receptor isoform X1 [K05052]
- NGR-A2 (105384713): pyrokinin-1 receptor-like [K05052]
- Pbanr (105384698): pyrokinin-1 receptor isoform X1 [K05052]
- 105395334: neuromedin-U receptor 2-like isoform X2 [K05052]
- NGR-A35 (105380613): somatostatin receptor type 5 isoform X1 [K04240]
- BomSIFR (105388728): neuropeptide SIFamide receptor [K08375]
- NGR-A30 (105382770): cardioacceleratory peptide receptor [K08376]
- NGR-A5 (105388735): orexin/Hypocretin receptor type 1 [K04239]
- NGR-A33 (105384568): tachykinin-like peptides receptor 86C [K04224]
- NGR-A24 (105398778): tachykinin-like peptides receptor 99D isoform X1 [K04224]
- LOC105383818 (105383818): trypsin, alkaline C-like [K01312; EC 3.4.21.4]
- LOC105394359 (105394359): trypsin, alkaline C [K01312; EC 3.4.21.4]
- LOC105383118 (105383118): chymotrypsin-1 [K01312; EC 3.4.21.4]
- LOC105386078 (105386078): trypsin, alkaline B [K01312; EC 3.4.21.4]
- LOC105386223 (105386223): trypsin-1 [K01312; EC 3.4.21.4]
- LOC105387134 (105387134): trypsin, alkaline C [K01312; EC 3.4.21.4]
- LOC105387433 (105387433): trypsin, alkaline C-like [K01312; EC 3.4.21.4]
- LOC105389234 (105389234): trypsin [K01312; EC 3.4.21.4]
- LOC105386250 (105386250): trypsin, alkaline B isoform X1 [K01312; EC 3.4.21.4]
- LOC105386251 (105386251): trypsin, alkaline B [K01312; EC 3.4.21.4]
- LOC105389885 (105389885): trypsin, alkaline B isoform X1 [K01312; EC 3.4.21.4]
- Coc (105387208): trypsin [K01312; EC 3.4.21.4]
- LOC105388679 (105388679): trypsin, alkaline A-like [K01312; EC 3.4.21.4]
- LOC105392197 (105392197): trypsin, alkaline C [K01312; EC 3.4.21.4]
- LOC105392199 (105392199): trypsin, alkaline B [K01312; EC 3.4.21.4]
- LOC105394358 (105394358): trypsin, alkaline C [K01312; EC 3.4.21.4]
- LOC105388683 (105388683): trypsin, alkaline C-like precursor [K01312; EC 3.4.21.4]
- LOC105386077 (105386077): trypsin, alkaline C-like precursor [K01312; EC 3.4.21.4]
- LOC105383570 (105383570): trypsin, alkaline C-like precursor [K01312; EC 3.4.21.4]
- LOC105381934 (105381934): trypsin CFT-1 [K01312; EC 3.4.21.4]
- LOC105383595 (105383595): trypsin, alkaline A [K01312; EC 3.4.21.4]
- LOC105380868 (105380868): trypsin CFT-1 [K01312; EC 3.4.21.4]
- LOC105380872 (105380872): trypsin, alkaline A isoform X1 [K01312; EC 3.4.21.4]
- LOC105380554 (105380554): trypsin [K01312; EC 3.4.21.4]
- LOC105386768 (105386768): trypsin, alkaline C [K01312; EC 3.4.21.4]
- LOC105390022 (105390022): trypsin, alkaline C [K01312; EC 3.4.21.4]
- LOC105391571 (105391571): trypsin, alkaline C [K01312; EC 3.4.21.4]
- LOC105398265 (105398265): trypsin CFT-1-like [K01312; EC 3.4.21.4]
- LOC105391590 (105391590): trypsin, alkaline A [K01312; EC 3.4.21.4]
- LOC105380856 (105380856): chymotrypsin-1 [K01312; EC 3.4.21.4]
- LOC105382752 (105382752): trypsin 3A1 [K01312; EC 3.4.21.4]
- LOC105383571 (105383571): trypsin, alkaline C [K01312; EC 3.4.21.4]
- LOC105383573 (105383573): trypsin [K01312; EC 3.4.21.4]
- LOC105389228 (105389228): trypsin-1 [K01312; EC 3.4.21.4]
- LOC125488543 (125488543): trypsin, alkaline B-like [K01312; EC 3.4.21.4]
- LOC105393217 (105393217): uncharacterized protein LOC105393217 [K01312; EC 3.4.21.4]
- LOC105392753 (105392753): trypsin, alkaline A [K01312; EC 3.4.21.4]
- LOC119692913 (119692913): trypsin, alkaline B [K01312; EC 3.4.21.4]
- LOC119690302 (119690302): trypsin, alkaline C [K01312; EC 3.4.21.4]
- LOC119693888 (119693888): trypsin CFT-1 [K01312; EC 3.4.21.4]
- 125488522: trypsin CFT-1-like isoform X1 [K01312; EC 3.4.21.4]
- 119694187: trypsin CFT-1 [K01312; EC 3.4.21.4]
- LOC119694340 (119694340): trypsin, alkaline B [K01312; EC 3.4.21.4]
- LOC119694602 (119694602): trypsin-3 [K01312; EC 3.4.21.4]
- LOC119693935 (119693935): trypsin, alkaline B [K01312; EC 3.4.21.4]
- 125488428: trypsin, alkaline C-like [K01312; EC 3.4.21.4]
- LOC119694034 (119694034): trypsin CFT-1 [K01312; EC 3.4.21.4]
- LOC119694033 (119694033): trypsin CFT-1 [K01312; EC 3.4.21.4]
- 119693839: trypsin-1 [K01312; EC 3.4.21.4]
- LOC119690632 (119690632): trypsin, alkaline C-like [K01312; EC 3.4.21.4]
- 125490373: trypsin CFT-1-like [K01312; EC 3.4.21.4]
- 119691793: trypsin CFT-1 [K01312; EC 3.4.21.4]
- LOC125490757 (125490757): trypsin-like [K01312; EC 3.4.21.4]
- 125490785: trypsin CFT-1-like [K01312; EC 3.4.21.4]
- LOC125490989 (125490989): trypsin, alkaline B-like [K01312; EC 3.4.21.4]
- 125491081: trypsin, alkaline B-like [K01312; EC 3.4.21.4]
- LOC125491082 (125491082): trypsin, alkaline B-like [K01312; EC 3.4.21.4]
- LOC125488575 (125488575): trypsin CFT-1-like [K01312; EC 3.4.21.4]
- Gpa2 (105393851): thyrostimulin alpha-2 subunit [K25483]
- GPB5 (105389002): thyrostimulin beta-5 subunit [K25484]
- Lgr1 (105390736): lutropin-choriogonadotropic hormone receptor [K04249]
- NGR-A21 (105395858): gonadotropin-releasing hormone receptor [K04280]
- AkhR (105387814): adipokinetic hormone/corazonin-related peptide receptor variant I [K04280]
- 105381030: adipokinetic hormone/corazonin-related peptide receptor variant I [K04280]
- Dh44-R2 (105390333): diuretic hormone receptor isoform X1 [K04578]
- GABA-B-R2 (105380534): gamma-aminobutyric acid type B receptor subunit 2 isoform X1 [K04615]
- Nmdar1 (105389024): glutamate [NMDA] receptor subunit 1 [K05208]
- 105391172: uncharacterized protein LOC105391172 [K05213]
- LOC105390854 (105390854): gamma-aminobutyric acid receptor alpha-like [K05175]
- rdl1 (105389786): gamma-aminobutyric acid receptor subunit beta-like precursor [K05181]
- RDL2 (105396448): gamma-aminobutyric acid receptor subunit beta-like precursor [K05181]
- Lcch3 (105390841): gamma-aminobutyric acid receptor subunit beta-like [K05181]
- 105393025: acetylcholine receptor subunit beta-type unc-29 [K04803]
- LOC105389788 (105389788): glutamate receptor 1 [K05199]
- pHCl-1 (105384426): glutamate-gated chloride channel isoform X1 [K05195]
- 105387452: translocator protein isoform X1 [K05770]
- 105387453: translocator protein-like [K05770]
- Pgrmc2 (105389117): membrane-associated progesterone receptor component 2 [K17278]
- 105389104: membrane-associated progesterone receptor component 1 [K17278]
